# RNA degradation - Jeongeupia wiesaeckerbachi
KEGG pathway jwk03018
Organism: Jeongeupia wiesaeckerbachi (Prokaryotes > Bacteria > Betaproteobacteria > Jeongeupia)
Projected from a reference pathway through KEGG orthologs, so not all of it need apply to this organism.
Only part of this genome's gene assignments is listed here.
Class: Genetic Information Processing > Folding, sorting and degradation

[Genes]
  ppk1 (R0382_001232): polyphosphate kinase [K00937; EC 2.7.4.1]
  pnp (R0382_003087): polyribonucleotide nucleotidyltransferase [K00962; EC 2.7.7.8]
  pcnB (R0382_001695): poly(A) polymerase [K00970; EC 2.7.7.19]
  eno (R0382_002912): enolase 1/2/3 [K01689; EC 4.2.1.11]
  rho (R0382_002340): transcription termination factor Rho [K03628]
  recQ (R0382_000359): ATP-dependent DNA helicase RecQ [K03654; EC 5.6.2.4]
  hfq (R0382_003334): host factor-I protein [K03666]
  dnaK (R0382_001840): molecular chaperone DnaK [K04043]
  groL (R0382_001678): chaperonin GroEL [K04077; EC 5.6.1.7]
  R0382_003245: DEAD/DEAH box helicase [K11927; EC 5.6.2.7]
  rnr (R0382_002610): ribonuclease R [K12573; EC 3.1.13.1]
